Organism: Mycobacterium tuberculosis H37Rv, genome GCF_000195955.2 (Actinomycetota); 7 of 11 orthologous groups of one pathway present.

- Cdd, Cytidine deaminase (COG0295; EC 3.5.4.5): Rv3315c (NP_217832.1, 133 aa)
- Upp, Uracil phosphoribosyltransferase (COG0035; EC 2.4.2.9): Rv3309c (NP_217826.1, 207 aa)
- PyrR, Uracil phosphoribosyltransferase (COG2065; EC 2.4.2.9): Rv1379 (NP_215895.1, 193 aa)
- DeoA, Thymidine phosphorylase (COG0213; EC 2.4.2.4): Rv3314c (NP_217831.1, 427 aa)
- NrdB, Ribonucleotide reductase beta subunit (COG0208; EC 1.17.4.1): Rv0233 (NP_214747.1, 314 aa), Rv1981c (YP_177853.1, 322 aa), Rv3048c (YP_177921.1, 324 aa)
- NrdA, Ribonucleotide reductase alpha subunit (COG0209; EC 1.17.4.1): Rv0570 (NP_215084.1, 692 aa), Rv3051c (NP_217567.1, 693 aa)
- URH1, Pyrimidine-specific ribonucleoside hydrolase (COG1957; EC 3.2.2.8): Rv3393 (NP_217910.1, 308 aa)
Not found in this genome: SsnA (COG0402), Udk (COG0572), Tdk (COG1435), Udp (COG2820)

Pathway or system: Pyrimidine salvage.
